A KEGG organism pathway
Organism: Pyrobaculum aerophilum (Prokaryotes > Archaea > Thermoproteota > Pyrobaculum)
Derived from the reference map by orthology, which does not show that the pathway is active here.

## Reaction sequence 1 (genes listed for only part of it)
1) Acetyl-CoA <=> Acetoacetyl-CoA. 2 Acetyl-CoA <=> CoA + Acetoacetyl-CoA (R00238, EC 2.3.1.9). Catalysed by acetyl-CoA C-acetyltransferase: PAE1220, PAE1377, PAE2183, PAE2471, PAE2486, PAE2488.
2) Acetoacetyl-CoA + Acetyl-CoA => (S)-3-Hydroxy-3-methylglutaryl-CoA. (S)-3-Hydroxy-3-methylglutaryl-CoA + CoA <=> Acetyl-CoA + H2O + Acetoacetyl-CoA (R01978, EC 2.3.3.10). Catalysed by hydroxymethylglutaryl-CoA synthase: PAE2185.
3) (S)-3-Hydroxy-3-methylglutaryl-CoA => (R)-Mevalonate. (R)-Mevalonate + CoA + 2 NADP+ <=> (S)-3-Hydroxy-3-methylglutaryl-CoA + 2 NADPH + 2 H+ (R02082, EC 1.1.1.34). Catalysed by hydroxymethylglutaryl-CoA reductase (NADPH): PAE2182.
4) (R)-Mevalonate => (R)-5-Phosphomevalonate. ATP + (R)-Mevalonate <=> ADP + (R)-5-Phosphomevalonate (R02245, EC 2.7.1.36). Catalysed by mevalonate kinase: PAE3108.
5) (R)-5-Phosphomevalonate => trans-Anhydromevalonate 5-phosphate. (R)-5-Phosphomevalonate <=> trans-Anhydromevalonate 5-phosphate + H2O (R12894, EC 4.2.1.182). Catalysed by phosphomecalonate degydratase small subunit: PAE2234; phosphomecalonate degydratase large subunit: PAE2233.
6) trans-Anhydromevalonate 5-phosphate => Isopentenyl phosphate. trans-Anhydromevalonate 5-phosphate <=> Isopentenyl phosphate + CO2 (R12895, EC 4.1.1.126). Catalysed by flavin prenyltransferase: PAE1481; anhydromevalonate phosphate decarboxylase: PAE2232.
7) From the product of step 3: (R)-Mevalonate => (R)-Mevalonate 3-phosphate. Reaction R10779. No gene is listed for this step.
8) (R)-Mevalonate 3-phosphate => (R)-Mevalonate 3,5-bisphosphate. Reaction R10780. No gene is listed for this step.
9) (R)-Mevalonate 3,5-bisphosphate => Isopentenyl phosphate. Reaction R10781. No gene is listed for this step.
10) Isopentenyl phosphate => Isopentenyl diphosphate. ATP + Isopentenyl phosphate <=> ADP + Isopentenyl diphosphate (R10093, EC 2.7.4.26). Catalysed by isopentenyl phosphate kinase: PAE1012.
11) Isopentenyl diphosphate <=> Dimethylallyl diphosphate (R01123, EC 5.3.3.2). Catalysed by isopentenyl-diphosphate Delta-isomerase: PAE0801.

## Reaction sequence 2
1) Dimethylallyl diphosphate + Isopentenyl diphosphate => Geranyl diphosphate. Dimethylallyl diphosphate + Isopentenyl diphosphate <=> Diphosphate + Geranyl diphosphate (R01658, EC 2.5.1.1). Catalysed by geranylgeranyl diphosphate synthase, type I: PAE1013.
2) Geranyl diphosphate + Isopentenyl diphosphate => trans,trans-Farnesyl diphosphate. Geranyl diphosphate + Isopentenyl diphosphate <=> Diphosphate + trans,trans-Farnesyl diphosphate (R02003, EC 2.5.1.10). Catalysed by geranylgeranyl diphosphate synthase, type I: PAE1013.
3) trans,trans-Farnesyl diphosphate + Isopentenyl diphosphate => Geranylgeranyl diphosphate. trans,trans-Farnesyl diphosphate + Isopentenyl diphosphate <=> Diphosphate + Geranylgeranyl diphosphate (R02061, EC 2.5.1.29). Catalysed by geranylgeranyl diphosphate synthase, type I: PAE1013.

## Further reactions
  Geranylgeranyl diphosphate => tritrans,heptacis-Undecaprenyl diphosphate. Geranylgeranyl diphosphate + 7 Isopentenyl diphosphate <=> 7 Diphosphate + tritrans,heptacis-Undecaprenyl diphosphate (R09730, EC 2.5.1.89). Catalysed by tritrans,polycis-undecaprenyl-diphosphate synthase [geranylgeranyl-diphosphate specific]: PAE2942.

This pathway is Terpenoid backbone biosynthesis - Pyrobaculum aerophilum.
KEGG pathway pai00900
Class: Metabolism > Metabolism of terpenoids and polyketides

Terpenoids, also known as isoprenoids, are a large class of natural products consisting of isoprene (C5) units. There are two biosynthetic pathways, the mevalonate pathway and the non-mevalonate pathway or the MEP/DOXP pathway, for the terpenoid building blocks: isopentenyl diphosphate (IPP) and dimethylallyl diphosphate (DMAPP). The action of prenyltransferases then generates higher-order building blocks: geranyl diphosphate (GPP), farsenyl diphosphate (FPP), and geranylgeranyl diphosphate (GGPP), which are the precursors of monoterpenoids (C10), sesquiterpenoids (C15), and diterpenoids (C20), respectively. Condensation of these building blocks gives rise to the precursors of sterols (C30) and carotenoids (C40). The MEP/DOXP pathway is absent in higher animals and fungi, but in green plants the MEP/DOXP and mevalonate pathways co-exist in separate cellular compartments. The MEP/DOXP pathway, operating in the plastids, is responsible for the formation of essential oil monoterpenes and linalyl acetate, some sesquiterpenes, diterpenes, and carotenoids and phytol. The mevalonate pathway, operating in the cytosol, gives rise to triterpenes, sterols, and most sesquiterpenes.

## Modules complete in this genome
  C10-C20 isoprenoid biosynthesis, bacteria (M00364)
  C10-C20 isoprenoid biosynthesis, archaea (M00365)
  C5 isoprenoid biosynthesis, mevalonate pathway, archaea (M00849)
